A KEGG organism pathway
Organism: Luteimonas yindakuii (Prokaryotes > Bacteria > other Gammaproteobacteria > Luteimonas)
Derived from the reference map by orthology, which does not show that the pathway is active here.

Reactions
Trinitrotoluene => 4-Hydroxylamino-2,6-dinitrotoluene. Trinitrotoluene + 2 NADPH + 2 H+ <=> 4-Hydroxylamino-2,6-dinitrotoluene + 2 NADP+ + H2O (R08014, EC 1.-.-.-). Catalysed by N-ethylmaleimide reductase: E5843_06870.
Trinitrotoluene => 4-Hydroxylamino-2,6-dinitrotoluene. Trinitrotoluene + 2 NADH + 2 H+ <=> 4-Hydroxylamino-2,6-dinitrotoluene + 2 NAD+ + H2O (R08017, EC 1.-.-.-). Catalysed by N-ethylmaleimide reductase: E5843_06870.
Trinitrotoluene => 2-Hydroxylamino-4,6-dinitrotoluene. Trinitrotoluene + 2 NADH + 2 H+ <=> 2-Hydroxylamino-4,6-dinitrotoluene + 2 NAD+ + H2O (R08042, EC 1.-.-.-). Catalysed by N-ethylmaleimide reductase: E5843_06870.

The pathway described above: Nitrotoluene degradation - Luteimonas yindakuii
KEGG pathway lus00633
Class: Metabolism > Xenobiotics biodegradation and metabolism
